EMBL GEMs Afifella marina DSM 2698: Alanine and Aspartate Metabolism
Organism: Afifella marina DSM 2698
5 reactions and 11 genes.
The model file names no subsystems; reactions are grouped by the subsystem or pathway that their identifiers have in BiGG, VMH, KEGG or MetaCyc, so a group may be only a fragment of its pathway.

reaction | equation | compartment | EC | gene rule | PMID
Alanine racemase | L-Alanine ⇌ D-Alanine | cytosol | 5.1.1.1 | WP_092811360.1 | -
L-alanine transaminase | 2-Oxoglutarate + L-Alanine ⇌ L-Glutamate + Pyruvate | cytosol | 2.6.1.2 | WP_092812338.1 or WP_092813666.1 | -
Aspartate transaminase | 2-Oxoglutarate + L-Aspartate ⇌ L-Glutamate + Oxaloacetate | cytosol | 2.6.1.1 | WP_092809884.1 or WP_092810056.1 or WP_092811590.1 or WP_092814217.1 or WP_092815129.1 or WP_092816314.1 | -
Asparagine synthase (glutamine-hydrolysing) | L-Aspartate + ATP + L-Glutamine + H2O → AMP + L-Asparagine + L-Glutamate + H+ + Diphosphate | cytosol | 6.3.5.4 | WP_092815872.1 | -
L-aspartate oxidase | L-Aspartate + H2O + O2 → Hydrogen peroxide + Ammonium + Oxaloacetate | cytosol | 1.4.3.2 | WP_092809190.1 | -